Organism: Lihuaxuella thermophila. Proteins placed by automatic annotation (unreviewed entries).

Other members. Genes: efp (SAMN05444955_107203, A0A1H8EWA0)

Pathway: polypeptide chain elongation (protein biosynthesis) in Lihuaxuella thermophila.
